EMBL GEMs Deinococcus ficus DSM 19119: genome-scale metabolic model of Deinococcus ficus DSM 19119
Built automatically with CarveMe from the RefSeq genome (Machado et al. 2018, PMID 30192979).

The model has 1625 reactions, 1154 metabolites and 759 genes. Metabolites by compartment: cytosol 806, periplasm 190, extracellular space 158.
The model file names no subsystems; reactions are grouped by the subsystem or pathway that their identifiers have in BiGG, VMH, KEGG or MetaCyc, so a group may be only a fragment of its pathway.

Subsystems (reactions, genes):
- Exchange and demand reactions: 160, 0
- Cofactor and Prosthetic Group Biosynthesis: 121, 101
- Cell Envelope Biosynthesis: 120, 43
- Nucleotide Salvage Pathway: 118, 71
- Transport, Inner Membrane: 109, 54
- Glycerophospholipid metabolism: 98, 15
- Alternate Carbon Metabolism: 88, 78
- Transport, Outer Membrane Porin: 78, 2
- Transport: 67, 70
- Membrane Lipid Metabolism: 49, 20
- Inorganic Ion Transport and Metabolism: 37, 20
- Transport, extracellular: 29, 22
- Murein Recycling: 28, 15
- Arginine and proline metabolism: 24, 30
- Purine and Pyrimidine Biosynthesis: 23, 20
- Glycolysis / Gluconeogenesis: 22, 32
- Tyrosine, Tryptophan, and Phenylalanine Metabolism: 22, 22
- Valine, leucine, and isoleucine metabolism: 19, 13
- Methionine Metabolism: 17, 16
- Lysine metabolism: 16, 9
- Reactions with no subsystem: 16, 13
- Transport, Outer Membrane: 14, 2
- Citric Acid Cycle: 14, 19
- Histidine metabolism: 14, 14
- Vitamins and Cofactor Biosynthesis: 13, 11
- Threonine and Lysine Metabolism: 12, 15
- Cysteine Metabolism: 11, 16
- Pentose phosphate pathway: 11, 8
- Murein Biosynthesis: 11, 6
- Nucleotides and nucleic acids: 10, 7
- Pyruvate metabolism: 10, 11
- Glycine and Serine Metabolism: 10, 12
- Amino acids and related molecules: 10, 8
- Folate Metabolism: 10, 9
- Nitrogen metabolism: 9, 6
- Alanine and Aspartate Metabolism: 9, 12
- 4 hydroxyphenylacetate catabolism: 8, 7
- Aromatic Compounds Degradation, B Ketoadipate pathway: 8, 2
- Anaplerotic Reactions: 7, 8
- Lipids: 6, 4
- Amino Acid Metabolism: 6, 7
- Butanoate metabolism: 5, 3
- Pyrimidine metabolism: 5, 5
- Valine, leucine and isoleucine degradation: 5, 4
- Glyoxylate and dicarboxylate metabolism: 5, 5
- Oxidative Phosphorylation: 5, 10
- TCA cycle: 4, 7
- Carbohydrates and related molecules: 4, 3
- Sulfur metabolism: 4, 3
- Glycine, serine and threonine metabolism: 4, 1
- Aromatic Compound degradation: 4, 1
- Purine metabolism: 4, 4
- Central Metabolism: 4, 7
- Galactose metabolism: 4, 1
- Glutamate metabolism: 4, 6
- Tyrosine metabolism: 3, 3
- Fatty Acid Degradation: 3, 4
- Nucleotide Metabolism: 3, 3
- Glycerolipid metabolism: 3, 4
- Methylglyoxal Metabolism: 3, 6
- Fatty acid activation: 3, 3
- Fatty Acid Metabolism: 3, 0
- Fructose and mannose metabolism: 3, 2
- Membrane bioenergetics: 3, 2
- Glycine, serine, alanine, and threonine metabolism: 3, 3
- Propanoate metabolism: 2, 2
- Nucleotides: 2, 2
- Coenzymes and prosthetic groups: 2, 2
- Tryptophan metabolism: 2, 5
- Aromatic Compounds Degradation, Toluene Pathway: 2, 2
- Other Amino Acid Metabolism: 2, 2
- Folate biosynthesis: 2, 2
- Riboflavin metabolism: 2, 1
- Energy Metabolism: 2, 3
- Glucan Metabolism: 2, 1
- NAD Metabolism: 2, 2
- Biomass and maintenance functions: 2, 3
- Gluconeogenesis: 2, 2
- Respiration: 2, 2
- ATP-driven transport: 2, 11
- Pentose and glucuronate interconversions: 2, 2
- Ubiquinone and other terpenoid-quinone biosynthesis: 1, 0
- Benzoate degradation: 1, 4
- Aminosugars metabolism: 1, 1
- Carbohydrate Metabolism: 1, 0
- Pyruvate Met: 1, 1
- IMP Biosynthesis: 1, 2
- 1 2 Propanediol Catabolism: 1, 1
- Redox Metabolism: 1, 1
- beta-Alanine metabolism: 1, 0
- Alternate Carbon and Nitrogen source, Amines and Polyamines Metabolism: 1, 0
- Lysine biosynthesis: 1, 0
- UTP/CTP de novo Synthesis: 1, 1
- Phosphate and sulfur: 1, 0
- One carbon pool by folate: 1, 1
- Calvin cycle/Pentose phosphate pathway: 1, 0
- Nitrite metabolism: 1, 1
- Citrate cycle (TCA cycle): 1, 1
- Channel-type facilitator: 1, 7
- Anaplerotic Pathway: 1, 0
- Laminarine Metabolism: 1, 1
- Starch and sucrose metabolism: 1, 3
- Polyprenyl Metabolism: 1, 1
- Terpenoid backbone biosynthesis: 1, 1
- Inositol phosphate metabolism: 1, 0
- Other: 1, 0
- Nitrate Reduction Pathway: 1, 0
- Aromatic Acid Breakdown: 1, 1
- CoA Biosynthesis: 1, 1
- Vitamin B6 metabolism: 1, 1
- Pyridoxine Metabolism: 1, 1
- Secondary transporters: 1, 1
- Alanine, aspartate and glutamate metabolism: 1, 1
- Oxidoreduction of electron transfer metabolites: 1, 1
- FUM transport: 1, 1
- Lipopolysaccharide biosynthesis: 1, 1
- Cofactor and Prosthetic Group Metabolism: 1, 4
- Aminosugar metabolism: 1, 2
- UREA CYCLE: 1, 0

Biomass reaction Biomass reaction: 0.000215957 10-Formyltetrahydrofolate + 0.497466 L-Alanine + 0.000215957 S-Adenosyl-L-methionine + 0.286451 L-Arginine + 0.233442 L-Asparagine + 0.233442 L-Aspartate + 52.4155 ATP + 0.00504062 Calcium + 0.00504062 Chloride + 0.000557809 Coenzyme A + 9.68419e-05 Co2+ + 0.129292 CTP + 0.000686609 Cu2+ + 0.0886878 L-Cysteine + 0.0253397 DATP + 0.0261638 DCTP + 0.0261638 DGTP + 0.0253397 DTTP + 0.000215957 Flavin adenine dinucleotide oxidized + 0.00650293 Fe2+ + 0.00756142 Fe3+ + 0.254849 L-Glutamine + 0.254849 L-Glutamate + 0.59329 Glycine + 0.208303 GTP + 47.0666 H2O + 0.0917461 L-Histidine + 0.281354 L-Isoleucine + 0.189029 Potassium + 0.436303 L-Leucine + 0.332324 L-Lysine + 0.148832 L-Methionine + 0.00840103 Magnesium + 0.000215957 5,10-Methylenetetrahydrofolate + 0.000669178 Mn2+ + 9.68419e-05 Menaquinol 8 + 0.00177318 Nicotinamide adenine dinucleotide + 0.000432883 Nicotinamide adenine dinucleotide phosphate + 0.179414 L-Phenylalanine + 0.214074 L-Proline + 0.000215957 Pyridoxal 5'-phosphate + 0.000215957 Riboflavin + 0.208977 L-Serine + 0.004201 Sulfate + 0.000215957 5,6,7,8-Tetrahydrofolate + 0.000215957 Thiamine diphosphate + 0.245675 L-Threonine + 0.0550478 L-Tryptophan + 0.133541 L-Tyrosine + 0.0968419 Undecaprenyl-diphospho-N-acetylmuramoyl-(N-acetylglucosamine)-L-ala-D-glu-meso-2,6-diaminopimeloyl-D-ala-D-ala + 0.139553 UTP + 0.409798 L-Valine + 0.000330231 Zinc => 52.2462 ADP + 52.2462 H+ + 52.242 Phosphate + 0.749462 Diphosphate